DNA replication in Fusarium denticulatum

Class: Genetic information processing. Proteins placed by automatic annotation (unreviewed entries).

Member: ribonucleoside-diphosphate reductase (EC 1.17.4.1). Genes: FDENT_11553 (A0A8H5WRE0)
  a 2'-deoxyribonucleoside 5'-diphosphate + [thioredoxin]-disulfide + H2O = a ribonucleoside 5'-diphosphate + [thioredoxin]-dithiol [RHEA:23252]
